Organism: Brassica oleracea var. capitata
Source: Boleracea_capitataCyc enzyme list, placed on PMN pathways by enzyme name (computationally predicted pathway/genome database)

Reaction steps:
1. stachyose + H2O => raffinose + α-D-galactopyranose (EC 3.2.1.22)
   no enzyme is linked to this step in the database
2. raffinose + H2O => α-D-galactopyranose + sucrose (EC 3.2.1)
   no enzyme is linked to this step in the database
3. α-D-galactopyranose + ATP => H+ + α-D-galactose 1-phosphate + ADP (EC 2.7.1.6)
   enzyme: galactokinase, encoded by Bol007610, Bol008109
   follows step 4
4. H+ + α-D-galactose 1-phosphate + UTP => UDP-α-D-galactose + diphosphate (EC 2.7.7.10, 2.7.7.64)
   enzyme: UDP-galactose pyrophosphorylase, encoded by Bol045747, Bol019736
   follows step 5
5. UDP-α-D-galactose <=> UDP-α-D-glucose (EC 5.1.3.2)
   enzyme: UDP-glucose 4-epimerase, encoded by Bol029129, Bol006810, Bol007610, Bol018623, Bol042139, Bol009597, Bol008109
6. UDP-α-D-glucose + α-D-galactose 1-phosphate => UDP-α-D-galactose + α-D-glucopyranose 1-phosphate (EC 2.7.7.12)
   no enzyme is linked to this step in the database
   follows step 3
7. α-D-glucopyranose 1-phosphate + UTP + H+ <=> UDP-α-D-glucose + diphosphate (EC 2.7.7.64, 2.7.7.9)
   no enzyme is linked to this step in the database
   follows step 5, 3

Genes (9): Bol007610, Bol008109, Bol045747, Bol019736, Bol029129, Bol006810, Bol018623, Bol042139, Bol009597

Pathway name: stachyose degradation

Identifier: PWY-6527
Pathway class: Sugar Degradation
Evidence in the reference record: computational

Summary (from the reference record of this pathway):
Translocation of raffinose and stachyose is pronounced in members of the Cucurbitaceae family. One of the photosynthetic products in Cucurbitaceae is translocated as raffinose and stachyose [PMID 12943544]. Galactose metabolism in fruits is poorly understood as compared to sucrose metabolism, Cucurbitaceae plants are excellent models to elucidate the various pathways of galactose metabolism, particularly those involved in fruit ripening [PMID 16829585]. This pathway describes the degradation of stachyose and raffinose and recruitment of α-D-galactose into the fruit sink where a series of enzymes phosphorylate them. Free galactose is not present in the sink tissues. The raffinose and stachyose oligosaccharides are first subjected to α-galactosidase activity, which release free galactose into the sink tissue. The pathway begins by the hydrolytic removal of α-D-galactose and is translocated into the fruit sink [PMID 16662141].
